Pathway: Pyrimidine metabolism - Pseudopelagicola sp. nBUS_20
KEGG pathway psnu00240
Organism: Pseudopelagicola sp. nBUS_20
Projected from a reference pathway through KEGG orthologs, so not all of it need apply to this organism.
Only part of this genome's gene assignments is listed here.
Class: Metabolism > Nucleotide metabolism

Reactions
  N-Carbamoyl-L-aspartate <=> (S)-Dihydroorotate. (S)-Dihydroorotate + H2O <=> N-Carbamoyl-L-aspartate (R01993, EC 3.5.2.3). Catalysed by dihydroorotase: pyrC (ACMAZE_16485).
  dTMP => dTDP. ATP + dTMP <=> ADP + dTDP (R02094, EC 2.7.4.9). Catalysed by dTMP kinase: tmk (ACMAZE_04200).
  dUMP => dUDP. ATP + dUMP <=> ADP + dUDP (R02098, EC 2.7.4.9). Catalysed by dTMP kinase: tmk.
  dTTP => dTMP. dTTP + H2O <=> dTMP + Diphosphate (R11323, EC 3.6.1.9). Catalysed by nucleoside triphosphate diphosphatase: mazG (ACMAZE_08600).
  UTP => UMP. UTP + H2O <=> UMP + Diphosphate (R00662, EC 3.6.1.9). Catalysed by nucleoside triphosphate diphosphatase: mazG.
  CTP => CMP. CTP + H2O <=> CMP + Diphosphate (R00515, EC 3.6.1.9). Catalysed by nucleoside triphosphate diphosphatase: mazG.
